A KEGG organism pathway
Organism: Trinickia caryophylli (Prokaryotes > Bacteria > Betaproteobacteria > Trinickia)
Projected from a reference pathway through KEGG orthologs, so not all of it need apply to this organism.

## Reactions
  Phosphoenolpyruvate <=> 3-Phosphonopyruvate (R00661, EC 5.4.2.9). Catalysed by phosphoenolpyruvate phosphomutase: aepX (U0034_22530).
  3-Phosphonopyruvate => Phosphonoacetaldehyde. 3-Phosphonopyruvate <=> Phosphonoacetaldehyde + CO2 (R04053, EC 4.1.1.82). Catalysed by phosphonopyruvate decarboxylase: aepY (U0034_22535).
  2-Aminoethylphosphonate => Phosphonoacetaldehyde. 2-Aminoethylphosphonate + Pyruvate <=> Phosphonoacetaldehyde + L-Alanine (R04152, EC 2.6.1.37). Catalysed by 2-aminoethylphosphonate-pyruvate transaminase: U0034_22540.

Name of this pathway: Phosphonate and phosphinate metabolism - Trinickia caryophylli
KEGG pathway tcar00440
Class: Metabolism > Metabolism of other amino acids

Natural products containing carbon-phosphorous bonds, so-called C-P compounds, are derivatives of phosphonate and phosphinate with substitution of alkyl group for hydrogen of phosphorus-hydrogen bonds. C-P compounds have been found in many organisms, but only protists and bacteria, mostly Actinobacteria, have biosynthetic capacity. A common reaction in the biosynthetic pathway is C-P bond forming reaction from phosphoenolpyruvate (PEP) to phosphonopyruvate (PnPy) catalyzed by PEP phosphomutase. 2-Aminoethylphosphonate (AEP) is the most abundant C-P compound in the natural world. AEP derivatives include phosphonoprotein, phosphonoglycan, and phosphonolipid. Other known C-P compounds are bioactive substances used in medicine (antibiotics) and agriculture (herbicide) such as fosfomycin, FR-33289, rhizocticin, and bialaphos.
